Pathway: Porphyrin metabolism - Methanobacterium sp. BAmetb5
KEGG pathway meto00860
Organism: Methanobacterium sp. BAmetb5 (Prokaryotes > Archaea > Methanobacteriota > Methanobacterium)
The steps and any description are KEGG's general ones. This genome's genes are matched to them by orthology.
Class: Metabolism > Metabolism of cofactors and vitamins

[Cobalamin biosynthesis, anaerobic, uroporphyrinogen III => sirohydrochlorin => cobyrinate a,c-diamide (module M00924, complete in this genome)]
1. Uroporphyrinogen III => Precorrin 2. 2 S-Adenosyl-L-methionine + Uroporphyrinogen III <=> 2 S-Adenosyl-L-homocysteine + Precorrin 2 (R03194, EC 2.1.1.107). Catalysed by uroporphyrin-III C-methyltransferase: cobA (CIT02_03835).
2. Precorrin 2 => Sirohydrochlorin. Precorrin 2 + NAD+ <=> Sirohydrochlorin + NADH + H+ (R03947, EC 1.3.1.76). Catalysed by precorrin-2 dehydrogenase: CIT02_06040.
3. Sirohydrochlorin => Cobalt-sirohydrochlorin. Sirohydrochlorin + Cobalt ion <=> Cobalt-sirohydrochlorin + 2 H+ (R05807, EC 4.99.1.3). Catalysed by sirohydrochlorin cobalto/nickelchelatase: CIT02_07815, CIT02_10385.
4. Cobalt-sirohydrochlorin => Cobalt-factor III. Cobalt-sirohydrochlorin + S-Adenosyl-L-methionine <=> Cobalt-factor III + S-Adenosyl-L-homocysteine (R05808, EC 2.1.1.151). Catalysed by precorrin-2/cobalt-factor-2 C20-methyltransferase: cobI (CIT02_07595).
5. Cobalt-factor III => Cobalt-precorrin 4. S-Adenosyl-L-methionine + Cobalt-factor III + Reduced acceptor <=> S-Adenosyl-L-homocysteine + Cobalt-precorrin 4 + Acceptor (R11580, EC 2.1.1.272). Catalysed by precorrin-3B C17-methyltransferase / cobalt-factor III methyltransferase: cobJ (CIT02_07375).
6. Cobalt-precorrin 4 => Cobalt-precorrin 5A. Cobalt-precorrin 4 + S-Adenosyl-L-methionine <=> Cobalt-precorrin 5A + S-Adenosyl-L-homocysteine (R05810, EC 2.1.1.271). Catalysed by precorrin-4/cobalt-precorrin-4 C11-methyltransferase: cobM (CIT02_00480).
7. Cobalt-precorrin 5A => Cobalt-precorrin 5B. Cobalt-precorrin 5A + H2O <=> Cobalt-precorrin 5B + Acetaldehyde (R07772, EC 3.7.1.12). Catalysed by cobalt-precorrin 5A hydrolase: CIT02_07345.
8. Cobalt-precorrin 5B => Cobalt-precorrin 6. Cobalt-precorrin 5B + S-Adenosyl-L-methionine <=> Cobalt-precorrin 6 + S-Adenosyl-L-homocysteine (R07773, EC 2.1.1.195). Catalysed by cobalt-precorrin-5B (C1)-methyltransferase: cbiD (CIT02_03125).
9. Cobalt-precorrin 6 => Cobalt-dihydro-precorrin 6. Cobalt-precorrin 6 + NADH + H+ <=> Cobalt-dihydro-precorrin 6 + NAD+ (R05812, EC 1.3.1.106). Catalysed by precorrin-6A/cobalt-precorrin-6A reductase: cobK (CIT02_04465).
10. Cobalt-dihydro-precorrin 6 => Cobalt-precorrin 7. Cobalt-dihydro-precorrin 6 + S-Adenosyl-L-methionine <=> Cobalt-precorrin 7 + S-Adenosyl-L-homocysteine + CO2 (R07774, EC 2.1.1.196). Catalysed by cobalt-precorrin-6B (C15)-methyltransferase: cbiT (CIT02_01175).
11. Cobalt-precorrin 7 => Cobalt-precorrin 8. Cobalt-precorrin 7 + S-Adenosyl-L-methionine <=> Cobalt-precorrin 8 + S-Adenosyl-L-homocysteine (R07775, EC 2.1.1.289). Catalysed by cobalt-precorrin-7 (C5)-methyltransferase: cbiE (CIT02_06790).
12. Cobalt-precorrin 8 <=> Cobyrinate (R05814, EC 5.4.99.60). Catalysed by precorrin-8X/cobalt-precorrin-8 methylmutase: cbiC (CIT02_03910).
13. Cobyrinate => Cob(II)yrinate a,c diamide. Cobyrinate + 2 L-Glutamine + 2 ATP + 2 H2O <=> Cob(II)yrinate a,c diamide + 2 L-Glutamate + 2 ADP + 2 Orthophosphate (R05815, EC 6.3.5.11). Catalysed by cobyrinic acid a,c-diamide synthase: CIT02_07130.

[Cobalamin biosynthesis, aerobic, uroporphyrinogen III => precorrin 2 => cobyrinate a,c-diamide (module M00925, partly present)]
1. Uroporphyrinogen III => Precorrin 2. Reaction R03194 (cobA), as in step 1 of module M00924.
2. Precorrin 2 => Precorrin 3A. S-Adenosyl-L-methionine + Precorrin 2 <=> S-Adenosyl-L-homocysteine + Precorrin 3A + H+ (R03948, EC 2.1.1.130). Catalysed by precorrin-2/cobalt-factor-2 C20-methyltransferase: cobI.
3. Precorrin 3A => Precorrin 3B. Reaction R05217. No gene is listed for this step.
4. Precorrin 3B => Precorrin 4. S-Adenosyl-L-methionine + Precorrin 3B <=> S-Adenosyl-L-homocysteine + Precorrin 4 (R05180, EC 2.1.1.131). Catalysed by precorrin-3B C17-methyltransferase / cobalt-factor III methyltransferase: cobJ.
5. Precorrin 4 => Precorrin 5. S-Adenosyl-L-methionine + Precorrin 4 <=> S-Adenosyl-L-homocysteine + Precorrin 5 (R05181, EC 2.1.1.133). Catalysed by precorrin-4/cobalt-precorrin-4 C11-methyltransferase: cobM.
6. Precorrin 5 => Precorrin 6X. Reaction R05219. No gene is listed for this step.
7. Precorrin 6X => Precorrin 6Y. Precorrin 6Y + NADP+ <=> Precorrin 6X + NADPH + H+ (R05150, EC 1.3.1.54). Catalysed by precorrin-6A/cobalt-precorrin-6A reductase: cobK.
8. Precorrin 6Y => Precorrin 8X. Reaction R05149. No gene is listed for this step.
9. Precorrin 8X <=> Hydrogenobyrinate (R05177, EC 5.4.99.61). Catalysed by precorrin-8X/cobalt-precorrin-8 methylmutase: cbiC.
10. Hydrogenobyrinate => Hydrogenobyrinate a,c diamide. Hydrogenobyrinate + 2 L-Glutamine + 2 ATP + 2 H2O <=> Hydrogenobyrinate a,c diamide + 2 Orthophosphate + 2 L-Glutamate + 2 ADP (R05224, EC 6.3.5.9). Catalysed by cobyrinic acid a,c-diamide synthase: CIT02_07130.
11. Hydrogenobyrinate a,c diamide => Cob(II)yrinate a,c diamide. Hydrogenobyrinate a,c diamide + Cobalt ion + ATP + H2O <=> Cob(II)yrinate a,c diamide + Orthophosphate + ADP + H+ (R05227, EC 6.6.1.2). Catalysed by cobaltochelatase CobN: CIT02_04005, CIT02_04055.

[Siroheme biosynthesis, glutamyl-tRNA => siroheme (module M00846, partly present)]
1. L-Glutamyl-tRNA(Glu) => (S)-4-Amino-5-oxopentanoate. L-Glutamyl-tRNA(Glu) + NADPH + H+ <=> (S)-4-Amino-5-oxopentanoate + tRNA(Glu) + NADP+ (R04109, EC 1.2.1.70). Catalysed by glutamyl-tRNA reductase: CIT02_06045.
2. (S)-4-Amino-5-oxopentanoate => 5-Aminolevulinate. 5-Aminolevulinate <=> (S)-4-Amino-5-oxopentanoate (R02272, EC 5.4.3.8). Catalysed by glutamate-1-semialdehyde 2,1-aminomutase: hemL (CIT02_03905).
3. 5-Aminolevulinate => Porphobilinogen. 2 5-Aminolevulinate <=> Porphobilinogen + 2 H2O (R00036, EC 4.2.1.24). Catalysed by porphobilinogen synthase: CIT02_02915.
4. Porphobilinogen => Hydroxymethylbilane. 4 Porphobilinogen + H2O <=> Hydroxymethylbilane + 4 Ammonia (R00084, EC 2.5.1.61). Catalysed by hydroxymethylbilane synthase: hemC (CIT02_05045).
5. Hydroxymethylbilane => Uroporphyrinogen III. Hydroxymethylbilane <=> Uroporphyrinogen III + H2O (R03165, EC 4.2.1.75). Catalysed by uroporphyrinogen-III synthase: CIT02_03840.
6. Uroporphyrinogen III => Precorrin 2. Reaction R03194 (cobA), as in step 1 of module M00924.
7. Precorrin 2 => Sirohydrochlorin. Reaction R03947 (CIT02_06040), as in step 2 of module M00924.
8. Sirohydrochlorin => Siroheme. Reaction R02864. No gene is listed for this step.

[Coenzyme F430 biosynthesis, sirohydrochlorin => coenzyme F430 (module M00836, partly present)]
1. Sirohydrochlorin => Nickel-sirohydrochlorin. Sirohydrochlorin + Nickel(2+) <=> Nickel-sirohydrochlorin + 2 H+ (R11626, EC 4.99.1.11). Catalysed by sirohydrochlorin cobalto/nickelchelatase: CIT02_07815, CIT02_10385.
2. Nickel-sirohydrochlorin => Nickel-sirohydrochlorin a,c-diamide. Reaction R11627. No gene is listed for this step.
3. Nickel-sirohydrochlorin a,c-diamide => 15,17(3)-Seco-F430-17(3)-acid. ATP + Nickel-sirohydrochlorin a,c-diamide + 3 Reduced acceptor + H2O <=> ADP + Orthophosphate + 15,17(3)-Seco-F430-17(3)-acid + 3 Acceptor (R11628, EC 6.3.3.7). Catalysed by Ni-sirohydrochlorin a,c-diamide reductive cyclase subunit CfbC: CIT02_05310; Ni-sirohydrochlorin a,c-diamide reductive cyclase subunit CfbD: CIT02_06840.
4. 15,17(3)-Seco-F430-17(3)-acid => Coenzyme F430. 15,17(3)-Seco-F430-17(3)-acid + ATP <=> Coenzyme F430 + ADP + Orthophosphate (R11629, EC 6.4.1.9). Catalysed by coenzyme F430 synthetase: CIT02_05050.

[Further reactions]
* L-Glutamate => L-Glutamyl-tRNA(Glu). tRNA(Glu) + L-Glutamate + ATP <=> L-Glutamyl-tRNA(Glu) + Diphosphate + AMP (R05578, EC 6.1.1.17). Catalysed by glutamyl-tRNA synthetase: CIT02_00435.
* Adenosyl cobyrinate a,c diamide => Adenosyl cobyrinate hexaamide. Adenosyl cobyrinate a,c diamide + 4 L-Glutamine + 4 ATP + 4 H2O <=> Adenosyl cobyrinate hexaamide + 4 L-Glutamate + 4 Orthophosphate + 4 ADP (R05225, EC 6.3.5.10). Catalysed by adenosylcobyric acid synthase: cobQ (CIT02_04350).
* Adenosyl cobyrinate hexaamide => Adenosyl cobinamide. ATP + Adenosyl cobyrinate hexaamide + (R)-1-Aminopropan-2-ol <=> ADP + Orthophosphate + Adenosyl cobinamide (R07302, EC 6.3.1.10). Catalysed by adenosylcobinamide-phosphate synthase: CIT02_07340.
* Adenosyl cobyrinate hexaamide => Adenosyl cobinamide phosphate. Adenosyl cobyrinate hexaamide + D-1-Aminopropan-2-ol O-phosphate + ATP <=> Adenosyl cobinamide phosphate + ADP + Orthophosphate (R06529, EC 6.3.1.10). Catalysed by adenosylcobinamide-phosphate synthase: CIT02_07340.
* Adenosyl cobinamide phosphate => Adenosine-GDP-cobinamide. Adenosyl cobinamide phosphate + GTP <=> Adenosine-GDP-cobinamide + Diphosphate (R05222, EC 2.7.7.62). Catalysed by adenosylcobinamide-phosphate guanylyltransferase: CIT02_09555.
* Adenosine-GDP-cobinamide + alpha-Ribazole => Cobamide coenzyme. Cobamide coenzyme + GMP <=> Adenosine-GDP-cobinamide + alpha-Ribazole (R05223, EC 2.7.8.26). Catalysed by adenosylcobinamide-GDP ribazoletransferase: cobS (CIT02_09675).

[Modules complete in this genome]
* Cobalamin biosynthesis, anaerobic, uroporphyrinogen III => sirohydrochlorin => cobyrinate a,c-diamide (M00924)
